Organism: Eucalyptus grandis
Source: MapMan bin assignment (PLAZA 5.0)

Genes assigned to this bin (1):
- LOC104438285 (protein BUD31 homolog 2)

MapMan bin: RNA processing > pre-mRNA splicing > spliceosome-associated non-snRNP MOS4-associated complex (MAC) > associated components > component Bud31
Identifier: 16.2.5.2.9
Parent bin: RNA processing > pre-mRNA splicing > spliceosome-associated non-snRNP MOS4-associated complex (MAC) > associated components
